Phosphatidylethanolamine biosynthesis in Pantoea vagans

Class: Phospholipid metabolism. Proteins placed by automatic annotation (unreviewed entries).

Sub-pathway: phosphatidylethanolamine from CDP-diacylglycerol
Step 2 of 2: phosphatidylserine decarboxylase (EC 4.1.1.65). Genes: psd (LK04_01275, A0A0U3TER2)
  a 1,2-diacyl-sn-glycero-3-phospho-L-serine + H(+) = a 1,2-diacyl-sn-glycero-3-phosphoethanolamine + CO2 [RHEA:20828]
